Phytohormone action > ethylene
Oryza sativa ssp. japonica, MapMan bin assignment (PLAZA 5.0)

Identifier: 11.5
Parent bin: Phytohormone action
Child terms with annotated genes: Phytohormone action > ethylene > biosynthesis (13); Phytohormone action > ethylene > perception and signal transduction (32)

Phytohormone action > ethylene > biosynthesis (13):
LOC4342548, ACS1, LOC4347225, LOC4330873, LOC4347224, LOC4324194, LOC107275928, LOC4332527, LOC4327307, LOC4336750, LOC4349970, LOC4350798, LOC4337818

Phytohormone action > ethylene > perception and signal transduction (32):
LOC107276358, LOC107278750, LOC4324902, LOC4325934, LOC4328647, LOC4329527, LOC4331174, LOC4332697, LOC4333824, LOC4333832, LOC4334443, LOC4335058, LOC4335949, LOC4337850, LOC4339461, LOC4339920, LOC4341476, LOC4342431, LOC4342433, LOC4342865, LOC4344331, LOC4345992, LOC4347439, LOC4348950, LOC9270313,
Os02g0689132, Os05g0235450, Os05g0417900, Os07g0156732, Os08g0113700, Os11g0247000, Os12g0210500
